A KEGG organism pathway
Organism: Buttiauxella selenatireducens (Prokaryotes > Bacteria > Enterobacteria > Buttiauxella)
Projected from a reference pathway through KEGG orthologs, so not all of it need apply to this organism.
Only part of this genome's gene assignments is listed here.

## Reaction sequence 1
1. Phosphoenolpyruvate + CO2 => Oxaloacetate. Orthophosphate + Oxaloacetate <=> H2O + Phosphoenolpyruvate + CO2 (R00345, EC 4.1.1.31). Catalysed by phosphoenolpyruvate carboxylase: ppc (RHD99_23180).
2. Oxaloacetate => (S)-Malate. (S)-Malate + NAD+ <=> Oxaloacetate + NADH + H+ (R00342, EC 1.1.1.37). Catalysed by malate dehydrogenase: mdh (RHD99_02240).

## Reaction sequence 2 (genes listed for only part of it)
1. CO2 + D-Ribulose 1,5-bisphosphate => 3-Phospho-D-glycerate. Reaction R00024.
2. 3-Phospho-D-glycerate => 3-Phospho-D-glyceroyl phosphate. ATP + 3-Phospho-D-glycerate <=> ADP + 3-Phospho-D-glyceroyl phosphate (R01512, EC 2.7.2.3). Catalysed by phosphoglycerate kinase: pgk (RHD99_03620).
3. 3-Phospho-D-glyceroyl phosphate => D-Glyceraldehyde 3-phosphate. D-Glyceraldehyde 3-phosphate + Orthophosphate + NAD+ <=> 3-Phospho-D-glyceroyl phosphate + NADH + H+ (R01061, EC 1.2.1.12). Catalysed by glyceraldehyde 3-phosphate dehydrogenase (phosphorylating): gap (RHD99_03165), gap (RHD99_11335), gapA (RHD99_14575).
4. D-Glyceraldehyde 3-phosphate <=> Glycerone phosphate (R01015, EC 5.3.1.1). Catalysed by triosephosphate isomerase (TIM): tpiA (RHD99_23330).
5. D-Glyceraldehyde 3-phosphate + Glycerone phosphate => D-Fructose 1,6-bisphosphate. D-Fructose 1,6-bisphosphate <=> Glycerone phosphate + D-Glyceraldehyde 3-phosphate (R01068, EC 4.1.2.13). Catalysed by fructose-bisphosphate aldolase, class II: RHD99_22070; fructose-bisphosphate aldolase, class I: fbaB (RHD99_07845).
6. D-Fructose 1,6-bisphosphate => D-Fructose 6-phosphate. D-Fructose 1,6-bisphosphate + H2O <=> D-Fructose 6-phosphate + Orthophosphate (R00762, EC 3.1.3.11). Catalysed by fructose-1,6-bisphosphatase II: glpX (RHD99_03600), glpX (RHD99_23310); fructose-1,6-bisphosphatase I: fbp (RHD99_21140).
7. D-Fructose 6-phosphate + D-Glyceraldehyde 3-phosphate <=> D-Erythrose 4-phosphate + D-Xylulose 5-phosphate (R01067, EC 2.2.1.1). Catalysed by transketolase: tkt (RHD99_03570), tkt (RHD99_06095).
8. D-Erythrose 4-phosphate + Glycerone phosphate => Sedoheptulose 1,7-bisphosphate. Sedoheptulose 1,7-bisphosphate <=> Glycerone phosphate + D-Erythrose 4-phosphate (R01829, EC 4.1.2.13). Catalysed by fructose-bisphosphate aldolase, class II: RHD99_22070; fructose-bisphosphate aldolase, class I: fbaB.
9. From the product of step 7: D-Erythrose 4-phosphate + D-Fructose 6-phosphate => Sedoheptulose 7-phosphate + D-Glyceraldehyde 3-phosphate. Sedoheptulose 7-phosphate + D-Glyceraldehyde 3-phosphate <=> D-Erythrose 4-phosphate + D-Fructose 6-phosphate (R08575, EC 2.2.1.2). Catalysed by transaldolase: tal (RHD99_03190), tal (RHD99_06100).
10. From the product of step 8: Sedoheptulose 1,7-bisphosphate => Sedoheptulose 7-phosphate. Reaction R01845.
11. Sedoheptulose 7-phosphate + D-Glyceraldehyde 3-phosphate <=> D-Ribose 5-phosphate + D-Xylulose 5-phosphate (R01641, EC 2.2.1.1). Catalysed by transketolase: tkt.
12. D-Ribose 5-phosphate <=> D-Ribulose 5-phosphate (R01056, EC 5.3.1.6). Catalysed by ribose 5-phosphate isomerase A: rpiA (RHD99_03675).
13. From the product of step 11: D-Xylulose 5-phosphate => D-Ribulose 5-phosphate. D-Ribulose 5-phosphate <=> D-Xylulose 5-phosphate (R01529, EC 5.1.3.1). Catalysed by ribulose-phosphate 3-epimerase: rpe (RHD99_01590).
14. D-Ribulose 5-phosphate => D-Ribulose 1,5-bisphosphate. Reaction R01523.

## Further reactions
Oxaloacetate => Phosphoenolpyruvate. ATP + Oxaloacetate <=> ADP + Phosphoenolpyruvate + CO2 (R00341, EC 4.1.1.49). Catalysed by phosphoenolpyruvate carboxykinase (ATP): pckA (RHD99_01510).
(S)-Malate <=> Pyruvate + CO2. (S)-Malate + NADP+ <=> Pyruvate + CO2 + NADPH + H+ (R00216, EC 1.1.1.40). Catalysed by malate dehydrogenase (oxaloacetate-decarboxylating)(NADP+): maeB (RHD99_06105).

The pathway described above: Carbon fixation in photosynthetic organisms - Buttiauxella selenatireducens
KEGG pathway bsel00710
Class: Metabolism > Energy metabolism

## Modules complete in this genome
CAM (Crassulacean acid metabolism), dark (M00168)
